TCA cycle in Oxalobacter formigenes HC-1

Genome GCF_002127965.1 (Betaproteobacteria); 9 of 16 orthologous groups present.

- GltA, Citrate synthase (COG0372; EC 2.3.3.16): BRW83_RS09160 (WP_036603555.1, 434 aa)
- AcnA, Aconitase A (COG1048; EC 4.2.1.3): BRW83_RS10715 (WP_005879447.1, 907 aa)
- Icd, Isocitrate dehydrogenase (COG0538; EC 1.1.1.42): BRW83_RS01190 (WP_005882301.1, 417 aa)
- LeuB, Isocitrate dehydrogenase (COG0473; EC 1.1.1.42): BRW83_RS03810 (WP_036603938.1, 355 aa)
- SucA, 2-oxoglutarate dehydrogenase complex, dehydrogenase (E1) component (COG0567; EC 1.2.4.2): BRW83_RS09145 (WP_005879881.1, 953 aa)
- SucD, Succinyl-CoA synthetase, alpha subunit (COG0074; EC 6.2.1.5): BRW83_RS02705 (WP_005881771.1, 292 aa)
- SucC, Succinyl-CoA synthetase, beta subunit (COG0045; EC 6.2.1.5): BRW83_RS02700 (WP_005881773.1, 388 aa)
- TtdA, Fumarate hydratase class I, N-terminal domain (COG1951; EC 4.2.1.2): BRW83_RS10075 (WP_005879616.1, 512 aa)
- FumA, Fumarate hydratase class I, C-terminal domain (COG1838; EC 4.2.1.2): BRW83_RS10075 (WP_005879616.1, 512 aa)
Not found in this genome: AcnB (COG1049), IcdM (COG2838), SdhA (COG1053), SdhB/FrdB (COG0479), FumC (COG0114), Mdh (COG0039), AllD (COG2055)
